Predicted complex DPY19L4-TM4SF18-TMEM65
Organism: Homo sapiens
Complex Portal accession: CPX-23029

Components:
- TMEM65 (Transmembrane protein 65, UniProt Q6PI78)
- DPY19L4 (Probable C-mannosyltransferase DPY19L4, UniProt Q7Z388)
- TM4SF18 (Transmembrane 4 L6 family member 18, UniProt Q96CE8)

hu.MAP: huMAP3_13636.1
Evidence: machine learning method evidence used in automatic assertion (ECO:0008004)